EMBL GEMs Mesorhizobium ciceri biovar biserrulae WSM1271: Murein Recycling
Organism: Mesorhizobium ciceri biovar biserrulae WSM1271
29 reactions and 23 genes.
The model file names no subsystems; reactions are grouped by the subsystem or pathway that their identifiers have in BiGG, VMH, KEGG or MetaCyc, so a group may be only a fragment of its pathway.

- H2O + Two disacharide linked murein units, pentapeptide crosslinked tetrapeptide (A2pm->D-ala) (middle of chain) => Two linked disacharide pentapeptide and tetrapeptide murein units (uncrosslinked, middle of chain) in the periplasm. Murein D,D-endopeptidase (murein5px4p) (periplasm), encoded by YP_004139974.1.
- H2O + Three disacharide linked murein units (tetrapeptide crosslinked tetrapeptide (A2pm->D-ala) & tetrapeptide corsslinked tetrapeptide (A2pm->D-ala)) (middle of chain) => Three disacharide linked murein units (tetrapeptide crosslinked tetrapeptide (A2pm->D-ala), one uncrosslinked tetrapaptide) (middle of chain) in the periplasm. Murein D,D-endopeptidase (murein4px4px4p) (periplasm), encoded by YP_004139974.1.
- Three disacharide linked murein units (tetrapeptide crosslinked tetrapeptide (A2pm->D-ala), one uncrosslinked tetrapaptide) (middle of chain) => N-Acetyl-D-glucosamine(anhydrous)N-Acetylmuramyl-tetrapeptide + Two disacharide linked murein units, tetrapeptide corsslinked tetrapeptide (A2pm->D-ala) (middle of chain) in the periplasm. Murein lytic transglycosylase (murein4px4p4p) (periplasm), encoded by YP_004140076.1 or YP_004140575.1 or YP_004141083.1 or YP_004141213.1 or YP_004143993.1.
- N-Acetyl-D-glucosamine(anhydrous)N-Acetylmuramyl-tetrapeptide + H2O => L-alanine-D-glutamate-meso-2,6-diaminoheptanedioate-D-alanine + N-Acetyl-D-glucosamine(anhydrous)N-Acetylmuramic acid in the periplasm. N-Acetyl-D-glucosamine(anhydrous)N-Acetylmuramyl-tetrapeptide amidase (periplasm), encoded by YP_004142735.1.
- ATP [cytosol] + H2O [cytosol] + L-alanine-D-glutamate-meso-2,6-diaminoheptanedioate-D-alanine [periplasm] => L-alanine-D-glutamate-meso-2,6-diaminoheptanedioate-D-alanine [cytosol] + ADP [cytosol] + H+ [cytosol] + Phosphate [cytosol]. Tetrapeptide (LalaDgluMdapDala) transport via ABC system (periplasm), encoded by YP_004143108.1 and YP_004143109.1 and YP_004144087.1 and YP_004144088.1 and YP_004144089.1.
- L-alanine-D-glutamate-meso-2,6-diaminoheptanedioate-D-alanine + H2O => L-alanine-D-glutamate-meso-2,6-diaminoheptanedioate + D-Alanine in the cytosol. Tetrapeptide L,D-carboxypeptidase, no gene assigned.
- L-alanine-D-glutamate-meso-2,6-diaminoheptanedioate + H2O => Meso-2,6-Diaminoheptanedioate + L-alanine-D-glutamate in the cytosol. L-alanyl-gamma-D-glutamyl-meso-diaminopimelate hydrolase, no gene assigned.
- L-alanine-D-glutamate <=> L-alanine-L-glutamate in the cytosol. L-alanyl-gamma-glutamate epimerase (EC 5.1.1.20), encoded by YP_004143272.1.
- L-alanine-L-glutamate + H2O => L-Alanine + L-Glutamate in the cytosol. L-alanyl-gamma-L-glutamate peptidase (EC 3.4.13.18), no gene assigned.
- L-alanine-D-glutamate-meso-2,6-diaminoheptanedioate + ATP + UDP-N-acetylmuramate => ADP + H+ + Phosphate + UDP-N-acetylmuramoyl-L-alanyl-D-gamma-glutamyl-meso-2,6-diaminopimelate in the cytosol. UDP-N-acetylmuramate:L-alanyl-gamma-D-glutamyl-meso-diaminopimelate ligase, no gene assigned.
- N-Acetyl-D-glucosamine(anhydrous)N-Acetylmuramyl-tetrapeptide [periplasm] + H+ [periplasm] => N-Acetyl-D-glucosamine(anhydrous)N-Acetylmuramyl-tetrapeptide [cytosol] + H+ [cytosol]. GlcNAc-anhMurNAc tetrapeptide transport in via proton symport (periplasm), no gene assigned.
- N-Acetyl-D-glucosamine(anhydrous)N-Acetylmuramyl-tetrapeptide + H2O => L-alanine-D-glutamate-meso-2,6-diaminoheptanedioate-D-alanine + N-Acetyl-D-glucosamine(anhydrous)N-Acetylmuramic acid in the cytosol. N-Acetyl-D-glucosamine(anhydrous)N-Acetylmuramyl-tetrapeptide amidase, encoded by YP_004142312.1.
- N-Acetyl-D-glucosamine(anhydrous)N-Acetylmuramic acid + H2O => N-Acetyl-D-glucosamine + 1,6-anhydrous-N-Acetylmuramate in the cytosol. N-Acetyl-D-glucosamine(anhydrous)N-Acetylmuramyl beta -1,4-N-acetylglucosaminidase, encoded by YP_004142662.1.
- N-Acetyl-D-glucosamine + ATP => N-Acetyl-D-glucosamine 6-phosphate + ADP + H+ in the cytosol. N-acetylglucosamine kinase (EC 2.7.1.59), no gene assigned.
- 1,6-anhydrous-N-Acetylmuramate + ATP + H2O => N-acetylmuramate 6-phosphate + ADP + H+ in the cytosol. 1,6-anhydrous-N-Acetylmuramate kinase, encoded by YP_004144334.1.
- N-Acetyl-D-glucosamine(anhydrous)N-Acetylmuramyl-tetrapeptide + H2O => D-Alanine + N-Acetyl-D-glucosamine(anhydrous)N-Acetylmuramyl-tripeptide in the cytosol. N-Acetyl-D-glucosamine(anhydrous)N-Acetylmuramyl-tetrapeptide L,D-carboxypeptidase, no gene assigned.
- N-Acetyl-D-glucosamine(anhydrous)N-Acetylmuramyl-tripeptide + H2O => L-alanine-D-glutamate-meso-2,6-diaminoheptanedioate + N-Acetyl-D-glucosamine(anhydrous)N-Acetylmuramic acid in the cytosol. N-Acetyl-D-glucosamine(anhydrous)N-Acetylmuramyl-tripeptide amidase, encoded by YP_004142312.1.
- N-Acetyl-D-glucosamine(anhydrous)N-Acetylmuramyl-tripeptide + H2O => N-Acetyl-D-glucosamine + 1,6-anhydrous-N-Acetylmuramyl-tripeptide in the cytosol. N-Acetyl-D-glucosamine(anhydrous)N-Acetylmuramyl-tripeptide beta -1,4-N-acetylglucosaminidase, encoded by YP_004142662.1.
- 1,6-anhydrous-N-Acetylmuramyl-tripeptide + H2O => L-alanine-D-glutamate-meso-2,6-diaminoheptanedioate + 1,6-anhydrous-N-Acetylmuramate in the cytosol. Anhydrous-N-Acetylmuramyl-tripeptide amidase, encoded by YP_004142312.1.
- N-Acetyl-D-glucosamine(anhydrous)N-Acetylmuramyl-tetrapeptide + H2O => N-Acetyl-D-glucosamine + 1,6-anhydrous-N-Acetylmuramyl-tetrapeptide in the cytosol. N-Acetyl-D-glucosamine(anhydrous)N-Acetylmuramyl-tetrapeptide beta -1,4-N-acetylglucosaminidase, encoded by YP_004142662.1.
- 1,6-anhydrous-N-Acetylmuramyl-tetrapeptide + H2O => L-alanine-D-glutamate-meso-2,6-diaminoheptanedioate-D-alanine + 1,6-anhydrous-N-Acetylmuramate in the cytosol. Anhydrous-N-Acetylmuramyl-tetrapeptide amidase, encoded by YP_004142312.1.
- H2O + Two disacharide linked murein units, tetrapeptide corsslinked tetrapeptide (A2pm->D-ala) (middle of chain) => Two linked disacharide tetrapeptide murein units (uncrosslinked, middle of chain) in the periplasm. Murein D,D-endopeptidase (murein4px4p) (periplasm), encoded by YP_004139974.1.
- Two linked disacharide tetrapeptide murein units (uncrosslinked, middle of chain) => 2 N-Acetyl-D-glucosamine(anhydrous)N-Acetylmuramyl-tetrapeptide in the periplasm. Murein lytic transglycosylase (murein4p4p) (periplasm), encoded by YP_004140076.1 or YP_004140575.1 or YP_004141083.1 or YP_004141213.1 or YP_004143993.1.
- H2O + Two disacharide linked murein units, tripeptide crosslinked tripeptide (A2pm->A2pm) (middle of chain) => Two linked disacharide tripeptide murein units (uncrosslinked, middle of chain) in the periplasm. Murein L,D-endopeptidase (murein3px3p) (periplasm), encoded by YP_004134512.1 or YP_004140526.1 or YP_004140944.1 or YP_004142671.1 or YP_004143558.1 or YP_004143745.1 or YP_004143746.1.
- Two linked disacharide tripeptide murein units (uncrosslinked, middle of chain) => 2 N-Acetyl-D-glucosamine(anhydrous)N-Acetylmuramyl-tripeptide in the periplasm. Murein lytic transglycosylase (murein3p3p) (periplasm), encoded by YP_004140076.1 or YP_004140575.1 or YP_004141083.1 or YP_004141213.1 or YP_004143993.1.
- N-Acetyl-D-glucosamine(anhydrous)N-Acetylmuramyl-tripeptide + H2O => L-alanine-D-glutamate-meso-2,6-diaminoheptanedioate + N-Acetyl-D-glucosamine(anhydrous)N-Acetylmuramic acid in the periplasm. N-Acetyl-D-glucosamine(anhydrous)N-Acetylmuramyl-tripeptide amidase (periplasm), encoded by YP_004142735.1.
- ATP [cytosol] + H2O [cytosol] + L-alanine-D-glutamate-meso-2,6-diaminoheptanedioate [periplasm] => L-alanine-D-glutamate-meso-2,6-diaminoheptanedioate [cytosol] + ADP [cytosol] + H+ [cytosol] + Phosphate [cytosol]. Tripeptide (LalaDgluMdap) transport via ABC system (periplasm), encoded by YP_004143108.1 and YP_004143109.1 and YP_004144087.1 and YP_004144088.1 and YP_004144089.1.
- H2O + Two disacharide linked murein units, pentapeptide corsslinked tripeptide (A2pm->A2pm) (middle of chain) => Two linked disacharide pentapeptide and tripeptide murein units (uncrosslinked, middle of chain) in the periplasm. Murein L,D-endopeptidase (murein5px3p) (periplasm), encoded by YP_004134512.1 or YP_004140526.1 or YP_004140944.1 or YP_004142671.1 or YP_004143558.1 or YP_004143745.1 or YP_004143746.1.
- Two linked disacharide tetrapeptide and tripeptide murein units (uncrosslinked, middle of chain) => N-Acetyl-D-glucosamine(anhydrous)N-Acetylmuramyl-tripeptide + N-Acetyl-D-glucosamine(anhydrous)N-Acetylmuramyl-tetrapeptide in the periplasm. Murein lytic transglycosylase (murein4p3p) (periplasm), encoded by YP_004140076.1 or YP_004140575.1 or YP_004141083.1 or YP_004141213.1 or YP_004143993.1.

Genes: YP_004143108.1, YP_004143109.1, YP_004144087.1, YP_004144088.1, YP_004144089.1, YP_004142312.1, YP_004142735.1, YP_004142662.1, YP_004143272.1, YP_004144334.1, YP_004139974.1, YP_004134512.1, YP_004140526.1, YP_004140944.1, YP_004142671.1, YP_004143558.1, YP_004143745.1, YP_004143746.1, YP_004140076.1, YP_004140575.1, YP_004141083.1, YP_004141213.1, YP_004143993.1